Organism: Rattus norvegicus (translated from human by orthology)
Evidence: text mining, prediction, high-throughput screens or automatic expansion of pathway diagrams; not curated as such by hand

Text-mined or predicted regulation:
A0A8I6AVK6 acts on [this gene product] [Sparser; PMID 31784636]
Csnk2a2 acts on [this gene product] [NetworKIN; PMID 17570479]
D4A5V8 acts on [this gene product] [NetworKIN; PMID 17570479]
Egf acts on [this gene product] [BEL-Large-Corpus; PMID 17081983]
Gsk3b acts on [this gene product] [NetworKIN; PMID 17570479]
E2f2 induces transcription of [this gene product] [GEREDB; PMID 12612083]
E2f4 regulates transcription of [this gene product] [HTRIdb, PAZAR, DoRothEA confidence D; PMID 17531812]
Rbpj represses transcription of [this gene product] [TFactS, DoRothEA confidence D; PMID 15976316]
Transcription factors without a cited paper, each regulates transcription of [this gene product]: Foxk1 [IntAct, DoRothEA confidence D]; Tfap2a, Tfap2c [ENCODE-proximal]; Tp53 [ARACNe-GTEx, RegNetwork, TRED, DoRothEA confidence D]
Phosphorylation at Ser28 by Gsk3b [KEA; PMID 17570479]; D4A5V8 [KEA; PMID 17570479]
Phosphorylation at Ser54 by Dbf4 [Sparser; PMID 26167883]
Phosphorylation at Ser140 by A0A8I6AVK6 [Sparser; PMID 31784636]; Csnk2a2 [KEA; PMID 17570479]

Target: Mcm2
Identifier: D3ZP96